Photosynthesis > calvin cycle > ribulose-1,5-bisphosphat carboxylase/oxygenase (RuBisCo) activity > RuBisCo assembly > assembly factor (RAF1)
Cardamine hirsuta, MapMan bin assignment (PLAZA 5.0)

Identifier: 1.2.1.2.5
Parent bin: Photosynthesis > calvin cycle > ribulose-1,5-bisphosphat carboxylase/oxygenase (RuBisCo) activity > RuBisCo assembly

Genes assigned to this bin (2):
- CARHR078740
- CARHR185150
